Organism: Crocuta crocuta. Proteins placed by automatic annotation (unreviewed entries).

Member: long-chain-acyl-CoA dehydrogenase (EC 1.3.8.8). Genes: Acadl (FOF47_R13129, A0A6G1BEV2)
  hexanoyl-CoA + oxidized [electron-transfer flavoprotein] + H(+) = (2E)-hexenoyl-CoA + reduced [electron-transfer flavoprotein] [RHEA:43464]
  oxidized [electron-transfer flavoprotein] + hexadecanoyl-CoA + H(+) = (2E)-hexadecenoyl-CoA + reduced [electron-transfer flavoprotein] [RHEA:43448]
  tetradecanoyl-CoA + oxidized [electron-transfer flavoprotein] + H(+) = (2E)-tetradecenoyl-CoA + reduced [electron-transfer flavoprotein] [RHEA:47316]
  dodecanoyl-CoA + oxidized [electron-transfer flavoprotein] + H(+) = (2E)-dodecenoyl-CoA + reduced [electron-transfer flavoprotein] [RHEA:47296]
  decanoyl-CoA + oxidized [electron-transfer flavoprotein] + H(+) = (2E)-decenoyl-CoA + reduced [electron-transfer flavoprotein] [RHEA:48176]
  octanoyl-CoA + oxidized [electron-transfer flavoprotein] + H(+) = (2E)-octenoyl-CoA + reduced [electron-transfer flavoprotein] [RHEA:48180]
  oxidized [electron-transfer flavoprotein] + (9Z)-octadecenoyl-CoA + H(+) = (2E,9Z)-octadecadienoyl-CoA + reduced [electron-transfer flavoprotein] [RHEA:47300]
  eicosanoyl-CoA + oxidized [electron-transfer flavoprotein] + H(+) = (2E)-eicosenoyl-CoA + reduced [electron-transfer flavoprotein] [RHEA:47236]
  octadecanoyl-CoA + oxidized [electron-transfer flavoprotein] + H(+) = (2E)-octadecenoyl-CoA + reduced [electron-transfer flavoprotein] [RHEA:47240]
  a long-chain 2,3-saturated fatty acyl-CoA + oxidized [electron-transfer flavoprotein] + H(+) = a long-chain (2E)-enoyl-CoA + reduced [electron-transfer flavoprotein] [RHEA:17721]
  docosanoyl-CoA + oxidized [electron-transfer flavoprotein] + H(+) = (2E)-docosenoyl-CoA + reduced [electron-transfer flavoprotein] [RHEA:47228]
  (5Z)-tetradecenoyl-CoA + oxidized [electron-transfer flavoprotein] + H(+) = (2E,5Z)-tetradecadienoyl-CoA + reduced [electron-transfer flavoprotein] [RHEA:47448]
  tetracosanoyl-CoA + oxidized [electron-transfer flavoprotein] + H(+) = (2E)-tetracosenoyl-CoA + reduced [electron-transfer flavoprotein] [RHEA:47232]

Pathway: mitochondrial fatty acid beta-oxidation (lipid metabolism) in Crocuta crocuta.
